Valine, leucine and isoleucine biosynthesis - Mus pahari (shrew mouse)
KEGG pathway mpah00290
Organism: Mus pahari (shrew mouse) (Eukaryotes > Animals > Mammals > Rodents)
Projected from a reference pathway through KEGG orthologs, so not all of it need apply to this organism.
Class: Metabolism > Amino acid metabolism

## Reactions
3-Methyl-2-oxobutanoic acid => L-Valine. L-Valine + 2-Oxoglutarate <=> 3-Methyl-2-oxobutanoic acid + L-Glutamate (R01214, EC 2.6.1.42). Catalysed by branched-chain amino acid aminotransferase: Bcat1 (110316419), Bcat2 (110321294).
(S)-3-Methyl-2-oxopentanoic acid => L-Isoleucine. L-Isoleucine + 2-Oxoglutarate <=> (S)-3-Methyl-2-oxopentanoic acid + L-Glutamate (R02199, EC 2.6.1.42). Catalysed by branched-chain amino acid aminotransferase: Bcat1, Bcat2.
L-Threonine => 2-Oxobutanoate. L-Threonine <=> 2-Oxobutanoate + Ammonia (R00996, EC 4.3.1.19). Catalysed by L-serine/L-threonine ammonia-lyase: Sdsl (110313073), Sds (110313088).
L-Leucine <=> 4-Methyl-2-oxopentanoate. L-Leucine + 2-Oxoglutarate <=> 4-Methyl-2-oxopentanoate + L-Glutamate (R01090, EC 2.6.1.42). Catalysed by branched-chain amino acid aminotransferase: Bcat1, Bcat2.
